# RNA biosynthesis > RNA polymerase II-dependent transcription > transcription initiation > TATA box-binding protein (TBP) regulation > NC2 regulator heterodimer > component beta

Organism: Miscanthus sinensis
Source: MapMan bin assignment (PLAZA 5.0)

Genes assigned to this bin (2):
- Misin07G321500
- Misin13G088800

Identifier: 15.3.3.6.1.2
Parent bin: RNA biosynthesis > RNA polymerase II-dependent transcription > transcription initiation > TATA box-binding protein (TBP) regulation > NC2 regulator heterodimer
